# Cellular respiration > oxidative phosphorylation > cytochrome c reductase complex

Organism: Petunia axillaris
Source: MapMan bin assignment (PLAZA 5.0)

Cellular respiration > oxidative phosphorylation > cytochrome c reductase complex > component cytochrome b (1):
Peaxi162Scf00296g00719

Cellular respiration > oxidative phosphorylation > cytochrome c reductase complex > component cytochrome c1 (3):
Peaxi162Scf00166g00725, Peaxi162Scf00207g00746, Peaxi162Scf00420g00452

Cellular respiration > oxidative phosphorylation > cytochrome c reductase complex > peptidase component MPP heterodimer (4):
Peaxi162Scf00166g00530, Peaxi162Scf00298g00106, Peaxi162Scf00314g00228, Peaxi162Scf00944g00143

Cellular respiration > oxidative phosphorylation > cytochrome c reductase complex > Rieske iron-sulphur component UCR1 (2):
Peaxi162Scf00842g00322, Peaxi162Scf00842g00323

Cellular respiration > oxidative phosphorylation > cytochrome c reductase complex > component QCR6 (2):
Peaxi162Scf00067g02527, Peaxi162Scf00152g01234

Cellular respiration > oxidative phosphorylation > cytochrome c reductase complex > component QCR7 (2):
Peaxi162Scf00341g00821 Peaxi162Scf00361g00612

Cellular respiration > oxidative phosphorylation > cytochrome c reductase complex > component QCR8 (2):
Peaxi162Scf00455g00003 Peaxi162Scf00131g10129

Cellular respiration > oxidative phosphorylation > cytochrome c reductase complex > component QCR9 (1):
Peaxi162Scf00003g00522

Cellular respiration > oxidative phosphorylation > cytochrome c reductase complex > component QCR10 (2):
Peaxi162Scf00184g00003, Peaxi162Scf00073g02342

Identifier: 2.4.3
Parent bin: Cellular respiration > oxidative phosphorylation
Child terms with annotated genes: Cellular respiration > oxidative phosphorylation > cytochrome c reductase complex > component cytochrome b (1); Cellular respiration > oxidative phosphorylation > cytochrome c reductase complex > component cytochrome c1 (3); Cellular respiration > oxidative phosphorylation > cytochrome c reductase complex > peptidase component MPP heterodimer (4); Cellular respiration > oxidative phosphorylation > cytochrome c reductase complex > Rieske iron-sulphur component UCR1 (2); Cellular respiration > oxidative phosphorylation > cytochrome c reductase complex > component QCR6 (2); Cellular respiration > oxidative phosphorylation > cytochrome c reductase complex > component QCR7 (2); Cellular respiration > oxidative phosphorylation > cytochrome c reductase complex > component QCR8 (2); Cellular respiration > oxidative phosphorylation > cytochrome c reductase complex > component QCR9 (1); Cellular respiration > oxidative phosphorylation > cytochrome c reductase complex > component QCR10 (2)
